AGORA2 Shewanella halifaxensis HAW EB4: Tyrosine metabolism
Organism: Shewanella halifaxensis HAW EB4
5 reactions and 9 genes.

1. 5 carboxymethyl 2 hydroxymuconate delta isomerase, EC 5.3.3.10
   5-Carboxymethyl-2-hydroxymuconate ⇌ 5-Carboxy-2-oxohept-3-enedioate  (cytosol)
   Genes: Shewanella_halifaxensis_HAW_EB4__.RAST.CDS.1784

2. prephenate dehydrogenase, EC 1.3.1.12
   NAD+ + Prephenate → 3-(4-hydroxyphenyl)pyruvate + CO2 + NADH  (cytosol)
   Genes: Shewanella_halifaxensis_HAW_EB4__.RAST.CDS.1183

3. 4-Hydroxyphenylpyruvate:Oxygen Oxidoreductase, EC 1.13.11.27
   3-(4-hydroxyphenyl)pyruvate + O2 → CO2 + homogentisate  (cytosol)
   Genes: Shewanella_halifaxensis_HAW_EB4__.RAST.CDS.2570 or Shewanella_halifaxensis_HAW_EB4__.RAST.CDS.2576

4. Tyrosine Transaminase, EC 2.6.1.1, 2.6.1.5, 2.6.1.57, 2.6.1.9
   2-Oxoglutarate + L-tyrosine ⇌ 3-(4-hydroxyphenyl)pyruvate + L-glutamate  (cytosol)
   Genes: (Shewanella_halifaxensis_HAW_EB4__.RAST.CDS.2182 or Shewanella_halifaxensis_HAW_EB4__.RAST.CDS.1839 or Shewanella_halifaxensis_HAW_EB4__.RAST.CDS.4003 or Shewanella_halifaxensis_HAW_EB4__.RAST.CDS.2368) or Shewanella_halifaxensis_HAW_EB4__.RAST.CDS.2368 or (unknown gene and Shewanella_halifaxensis_HAW_EB4__.RAST.CDS.1941)

5. PrephenateNADP+ oxidoreductase(decarboxylating), EC 1.3.1.13
   NADP+ + Prephenate → 3-(4-hydroxyphenyl)pyruvate + CO2 + NADPH  (cytosol)
   Genes: Shewanella_halifaxensis_HAW_EB4__.RAST.CDS.1183